Base excision repair - Chryseobacterium lactis
KEGG pathway clac03410
Organism: Chryseobacterium lactis (Prokaryotes > Bacteria > Bacteroidota > Chryseobacterium)
Genes are placed on KEGG's reference pathway by orthology. The organism may not use every step.
Class: Genetic Information Processing > Replication and repair

Genes:
EG342_05760: endonuclease III [K10773; EC 3.2.2.-, 4.2.99.18]
EG342_23705: uracil-DNA glycosylase [K03648; EC 3.2.2.27]
mutY (EG342_12890): A/G-specific adenine glycosylase [K03575; EC 3.2.2.31]
EG342_18050: DNA-3-methyladenine glycosylase [K03652; EC 3.2.2.21]
EG342_20850: endonuclease [K05522; EC 3.2.2.-, 4.2.99.18]
EG342_16430: DNA-3-methyladenine glycosylase I [K01246; EC 3.2.2.20]
EG342_23385: DNA-3-methyladenine glycosylase I [K01246; EC 3.2.2.20]
EG342_18045: G/U mismatch-specific DNA glycosylase [K03649; EC 3.2.2.28]
xth (EG342_20760): exodeoxyribonuclease III [K01142; EC 3.1.11.2]
xth (EG342_25175): exodeoxyribonuclease III [K01142; EC 3.1.11.2]
polA (EG342_12115): DNA polymerase I [K02335; EC 2.7.7.7]
recJ (EG342_08180): single-stranded-DNA-specific exonuclease RecJ [K07462; EC 3.1.-.-]
ligA (EG342_12245): NAD-dependent DNA ligase LigA [K01972; EC 6.5.1.2]
